AGORA2 Edwardsiella tarda EIB202: Transport, periplasmatic (part 2 of 5)
Organism: Edwardsiella tarda EIB202
1021 reactions.

- Desmethylalfentanil (AM14) [cytosol] -> Desmethylalfentanil (AM14) [periplasm]. beta-glucuronidase reaction product export Desmethylalfentanil (AM14), periplasmatic, no gene assigned.
- Desmethylalfentanil (AM14) [extracellular space] <-> Desmethylalfentanil (AM14) [periplasm]. Desmethylalfentanil (AM14) diffusion extracellular to periplasm, no gene assigned.
- AM1c (cyclosporine) [cytosol] -> AM1c (cyclosporine) [periplasm]. beta-glucuronidase reaction product export AM1c (cyclosporine), periplasmatic, no gene assigned.
- AM1c (cyclosporine) [extracellular space] <-> AM1c (cyclosporine) [periplasm]. AM1c (cyclosporine) diffusion extracellular to periplasm, no gene assigned.
- AM1c-glucuronide (cyclosporine) [extracellular space] <-> AM1c-glucuronide (cyclosporine) [periplasm]. AM1c-glucuronide (cyclosporine) diffusion extracellular to periplasm, no gene assigned.
- AM1c-glucuronide (cyclosporine) [periplasm] + H+ [periplasm] -> AM1c-glucuronide (cyclosporine) [cytosol] + H+ [cytosol]. Glucuronate transport in via proton symport AM1c-glucuronide (cyclosporine), periplasmatic, no gene assigned.
- N-(4-Hydroxyphenyl)Propanamide Glucuronide (AM5 Glucuronide) [extracellular space] <-> N-(4-Hydroxyphenyl)Propanamide Glucuronide (AM5 Glucuronide) [periplasm]. N-(4-Hydroxyphenyl)Propanamide Glucuronide (AM5 Glucuronide) diffusion extracellular to periplasm, no gene assigned.
- N-(4-Hydroxyphenyl)Propanamide Glucuronide (AM5 Glucuronide) [periplasm] + H+ [periplasm] -> N-(4-Hydroxyphenyl)Propanamide Glucuronide (AM5 Glucuronide) [cytosol] + H+ [cytosol]. Glucuronate transport in via proton symport N-(4-Hydroxyphenyl)Propanamide Glucuronide (AM5 Glucuronide), periplasmatic, no gene assigned.
- N-(4-Hydroxyphenyl)Propanamide (AM5) [cytosol] -> N-(4-Hydroxyphenyl)Propanamide (AM5) [periplasm]. beta-glucuronidase reaction product export N-(4-Hydroxyphenyl)Propanamide (AM5), periplasmatic, no gene assigned.
- N-(4-Hydroxyphenyl)Propanamide (AM5) [extracellular space] <-> N-(4-Hydroxyphenyl)Propanamide (AM5) [periplasm]. N-(4-Hydroxyphenyl)Propanamide (AM5) diffusion extracellular to periplasm, no gene assigned.
- Desmethylnoralfentanil Glucuronide (AM6 Glucuronide) [extracellular space] <-> Desmethylnoralfentanil Glucuronide (AM6 Glucuronide) [periplasm]. Desmethylnoralfentanil Glucuronide (AM6 Glucuronide) diffusion extracellular to periplasm, no gene assigned.
- Desmethylnoralfentanil Glucuronide (AM6 Glucuronide) [periplasm] + H+ [periplasm] -> Desmethylnoralfentanil Glucuronide (AM6 Glucuronide) [cytosol] + H+ [cytosol]. Glucuronate transport in via proton symport Desmethylnoralfentanil Glucuronide (AM6 Glucuronide), periplasmatic, no gene assigned.
- Desmethylnoralfentanil (AM6) [cytosol] -> Desmethylnoralfentanil (AM6) [periplasm]. beta-glucuronidase reaction product export Desmethylnoralfentanil (AM6), periplasmatic, no gene assigned.
- Desmethylnoralfentanil (AM6) [extracellular space] <-> Desmethylnoralfentanil (AM6) [periplasm]. Desmethylnoralfentanil (AM6) diffusion extracellular to periplasm, no gene assigned.
- Carboxylamiodarone Glucuronide (M19) [extracellular space] <-> Carboxylamiodarone Glucuronide (M19) [periplasm]. Carboxylamiodarone Glucuronide (M19) diffusion extracellular to periplasm, no gene assigned.
- Carboxylamiodarone Glucuronide (M19) [periplasm] + H+ [periplasm] -> Carboxylamiodarone Glucuronide (M19) [cytosol] + H+ [cytosol]. Glucuronate transport in via proton symport Carboxylamiodarone Glucuronide (M19), periplasmatic, no gene assigned.
- Carboxylamiodarone (M12) [cytosol] -> Carboxylamiodarone (M12) [periplasm]. beta-glucuronidase reaction product export Carboxylamiodarone (M12), periplasmatic, no gene assigned.
- Carboxylamiodarone (M12) [extracellular space] <-> Carboxylamiodarone (M12) [periplasm]. Carboxylamiodarone (M12) diffusion extracellular to periplasm, no gene assigned.
- Amiodarone Glucuronide (M16) [extracellular space] <-> Amiodarone Glucuronide (M16) [periplasm]. Amiodarone Glucuronide (M16) diffusion extracellular to periplasm, no gene assigned.
- Amiodarone Glucuronide (M16) [periplasm] + H+ [periplasm] -> Amiodarone Glucuronide (M16) [cytosol] + H+ [cytosol]. Glucuronate transport in via proton symport Amiodarone Glucuronide (M16), periplasmatic, no gene assigned.
- Amiodarone [cytosol] -> Amiodarone [periplasm]. beta-glucuronidase reaction product export Amiodarone, periplasmatic, no gene assigned.
- Amiodarone [extracellular space] <-> Amiodarone [periplasm]. Amiodarone diffusion extracellular to periplasm, no gene assigned.
- Amantadine M6 Glucuronide [extracellular space] <-> Amantadine M6 Glucuronide [periplasm]. Amantadine M6 Glucuronide diffusion extracellular to periplasm, no gene assigned.
- Amantadine M6 Glucuronide [periplasm] + H+ [periplasm] -> Amantadine M6 Glucuronide [cytosol] + H+ [cytosol]. Glucuronate transport in via proton symport Amantadine M6 Glucuronide, periplasmatic, no gene assigned.
- Oxidation Product Of M3 M6 [cytosol] -> Oxidation Product Of M3 M6 [periplasm]. beta-glucuronidase reaction product export Oxidation Product Of M3 M6, periplasmatic, no gene assigned.
- Oxidation Product Of M3 M6 [extracellular space] <-> Oxidation Product Of M3 M6 [periplasm]. Oxidation Product Of M3 M6 diffusion extracellular to periplasm, no gene assigned.
- 4-Aminobenzoylglycine Glucuronide [extracellular space] <-> 4-Aminobenzoylglycine Glucuronide [periplasm]. 4-Aminobenzoylglycine Glucuronide diffusion extracellular to periplasm, no gene assigned.
- 4-Aminobenzoylglycine Glucuronide [periplasm] + H+ [periplasm] -> 4-Aminobenzoylglycine Glucuronide [cytosol] + H+ [cytosol]. Glucuronate transport in via proton symport 4-Aminobenzoylglycine Glucuronide, periplasmatic, no gene assigned.
- 4-Aminobenzoylglycine [cytosol] -> 4-Aminobenzoylglycine [periplasm]. beta-glucuronidase reaction product export 4-Aminobenzoylglycine, periplasmatic, no gene assigned.
- 4-Aminobenzoylglycine [extracellular space] <-> 4-Aminobenzoylglycine [periplasm]. 4-Aminobenzoylglycine diffusion extracellular to periplasm, no gene assigned.
- L-arabinose [extracellular space] <-> L-arabinose [periplasm]. L-arabinose diffusion extracellular to periplasm, no gene assigned.
- L-arabinose [periplasm] + H+ [periplasm] <-> L-arabinose [cytosol] + H+ [cytosol]. L-arabinose transport via proton symport, periplasmatic, no gene assigned.
- Arbutin [extracellular space] <-> Arbutin [periplasm]. Arbutin diffusion extracellular to periplasm, no gene assigned.
- Arbutin [periplasm] + Phosphoenolpyruvate [cytosol] -> Arbutin 6-phosphate [cytosol] + Pyruvate [cytosol]. arbutin transport via PEP:Pyr PTS, periplasmatic, no gene assigned.
- L-arginine [extracellular space] <-> L-arginine [periplasm]. L-arginine diffusion extracellular to periplasm, no gene assigned.
- L-arginine [periplasm] + Ornithine [cytosol] <-> L-arginine [cytosol] + Ornithine [periplasm]. Y+Lat2 Utilized Transport, periplasmatic, no gene assigned.
- H+ [periplasm] + Ornithine [periplasm] <-> H+ [cytosol] + Ornithine [cytosol]. orntithine reversible transport in via proton symport, periplasmatic, no gene assigned.
- Ornithine [cytosol] + Putrescine [periplasm] <-> Ornithine [periplasm] + Putrescine [cytosol]. putrescine/ornithine antiporter, periplasmatic, no gene assigned.
- Ornithine [extracellular space] <-> Ornithine [periplasm]. Ornithine diffusion extracellular to periplasm, no gene assigned.
- L-asparagine [extracellular space] <-> L-asparagine [periplasm]. L-asparagine diffusion extracellular to periplasm, no gene assigned.
- L-asparagine [periplasm] + H+ [periplasm] <-> L-asparagine [cytosol] + H+ [cytosol]. L-asparagine reversible transport via proton symport, periplasmatic, no gene assigned.
- L-aspartate [extracellular space] <-> L-aspartate [periplasm]. L-aspartate diffusion extracellular to periplasm, no gene assigned.
- L-aspartate [periplasm] + ATP [cytosol] + H2O [cytosol] -> ADP [cytosol] + L-aspartate [cytosol] + H+ [cytosol] + phosphate [cytosol]. L-aspartate transport via ABC system, periplasmatic (EC 3.6.3.21), no gene assigned.
- L-aspartate [periplasm] + 2 H+ [periplasm] -> L-aspartate [cytosol] + 2 H+ [cytosol]. Aspartate transport via proton symport (2 H) irreversible, periplasmatic, no gene assigned.
- L-aspartate [periplasm] + 3 H+ [periplasm] -> L-aspartate [cytosol] + 3 H+ [cytosol]. L-asparate transport via proton symport (3 H), periplasmatic, no gene assigned.
- atorvastatin-acid [cytosol] -> atorvastatin-acid [periplasm]. beta-glucuronidase reaction product export atorvastatin-acid, periplasmatic, no gene assigned.
- atorvastatin-acid [extracellular space] <-> atorvastatin-acid [periplasm]. atorvastatin-acid diffusion extracellular to periplasm, no gene assigned.
- atorvastatin-acyl-glucuronide / G2 [extracellular space] <-> atorvastatin-acyl-glucuronide / G2 [periplasm]. atorvastatin-acyl-glucuronide / G2 diffusion extracellular to periplasm, no gene assigned.
- atorvastatin-acyl-glucuronide / G2 [periplasm] + H+ [periplasm] -> atorvastatin-acyl-glucuronide / G2 [cytosol] + H+ [cytosol]. Glucuronate transport in via proton symport atorvastatin-acyl-glucuronide / G2, periplasmatic, no gene assigned.
- atorvastatin-ether-glucuronide -G1 [extracellular space] <-> atorvastatin-ether-glucuronide -G1 [periplasm]. atorvastatin-ether-glucuronide -G1 diffusion extracellular to periplasm, no gene assigned.
- atorvastatin-ether-glucuronide -G1 [periplasm] + H+ [periplasm] -> atorvastatin-ether-glucuronide -G1 [cytosol] + H+ [cytosol]. Glucuronate transport in via proton symport atorvastatin-ether-glucuronide -G1, periplasmatic, no gene assigned.
- atorvastatin-lactone-ether-glucuronide / G3 [extracellular space] <-> atorvastatin-lactone-ether-glucuronide / G3 [periplasm]. atorvastatin-lactone-ether-glucuronide / G3 diffusion extracellular to periplasm, no gene assigned.
- atorvastatin-lactone-ether-glucuronide / G3 [periplasm] + H+ [periplasm] -> atorvastatin-lactone-ether-glucuronide / G3 [cytosol] + H+ [cytosol]. Glucuronate transport in via proton symport atorvastatin-lactone-ether-glucuronide / G3, periplasmatic, no gene assigned.
- atorvastatin-lactone [cytosol] -> atorvastatin-lactone [periplasm]. beta-glucuronidase reaction product export atorvastatin-lactone, periplasmatic, no gene assigned.
- atorvastatin-lactone [extracellular space] <-> atorvastatin-lactone [periplasm]. atorvastatin-lactone diffusion extracellular to periplasm, no gene assigned.
- (R)-3-hydroxybutyrate [extracellular space] <-> (R)-3-hydroxybutyrate [periplasm]. (R)-3-hydroxybutyrate diffusion extracellular to periplasm, no gene assigned.
- (R)-3-hydroxybutyrate [periplasm] <-> (R)-3-hydroxybutyrate [cytosol]. Transport of (R)-3-hydroxybutanoate [extraorganism-cytosol](passive), periplasmatic, no gene assigned.
- Bis-(P-Hydroxy-Phenyl)-Pyridyl-2-Methane Glucuronide [extracellular space] <-> Bis-(P-Hydroxy-Phenyl)-Pyridyl-2-Methane Glucuronide [periplasm]. Bis-(P-Hydroxy-Phenyl)-Pyridyl-2-Methane Glucuronide diffusion extracellular to periplasm, no gene assigned.
- Bis-(P-Hydroxy-Phenyl)-Pyridyl-2-Methane Glucuronide [periplasm] + H+ [periplasm] -> Bis-(P-Hydroxy-Phenyl)-Pyridyl-2-Methane Glucuronide [cytosol] + H+ [cytosol]. Glucuronate transport in via proton symport Bis-(P-Hydroxy-Phenyl)-Pyridyl-2-Methane Glucuronide, periplasmatic, no gene assigned.
- (Bis-(P-Hydroxyphenyl)-Pyridyl-2-Methane [cytosol] -> (Bis-(P-Hydroxyphenyl)-Pyridyl-2-Methane [periplasm]. beta-glucuronidase reaction product export (Bis-(P-Hydroxyphenyl)-Pyridyl-2-Methane, periplasmatic, no gene assigned.
- (Bis-(P-Hydroxyphenyl)-Pyridyl-2-Methane [extracellular space] <-> (Bis-(P-Hydroxyphenyl)-Pyridyl-2-Methane [periplasm]. (Bis-(P-Hydroxyphenyl)-Pyridyl-2-Methane diffusion extracellular to periplasm, no gene assigned.
- BILR 355 [cytosol] -> BILR 355 [periplasm]. beta-glucuronidase reaction product export BILR 355, periplasmatic, no gene assigned.
- BILR 355 [extracellular space] <-> BILR 355 [periplasm]. BILR 355 diffusion extracellular to periplasm, no gene assigned.
- BILR M10 [extracellular space] <-> BILR M10 [periplasm]. BILR M10 diffusion extracellular to periplasm, no gene assigned.
- BILR M10 [periplasm] + H+ [periplasm] -> BILR M10 [cytosol] + H+ [cytosol]. Glucuronate transport in via proton symport BILR M10, periplasmatic, no gene assigned.
- BILR M12 [extracellular space] <-> BILR M12 [periplasm]. BILR M12 diffusion extracellular to periplasm, no gene assigned.
- BILR M12 [periplasm] + H+ [periplasm] -> BILR M12 [cytosol] + H+ [cytosol]. Glucuronate transport in via proton symport BILR M12, periplasmatic, no gene assigned.
- BILR M14 [cytosol] -> BILR M14 [periplasm]. beta-glucuronidase reaction product export BILR M14, periplasmatic, no gene assigned.
- BILR M14 [extracellular space] <-> BILR M14 [periplasm]. BILR M14 diffusion extracellular to periplasm, no gene assigned.
- BILR M15 [extracellular space] <-> BILR M15 [periplasm]. BILR M15 diffusion extracellular to periplasm, no gene assigned.
- BILR M15 [periplasm] + H+ [periplasm] -> BILR M15 [cytosol] + H+ [cytosol]. Glucuronate transport in via proton symport BILR M15, periplasmatic, no gene assigned.
- BILR M16 [extracellular space] <-> BILR M16 [periplasm]. BILR M16 diffusion extracellular to periplasm, no gene assigned.
- BILR M16 [periplasm] + H+ [periplasm] -> BILR M16 [cytosol] + H+ [cytosol]. Glucuronate transport in via proton symport BILR M16, periplasmatic, no gene assigned.
- BILR M7 [cytosol] -> BILR M7 [periplasm]. beta-glucuronidase reaction product export BILR M7, periplasmatic, no gene assigned.
- BILR M7 [extracellular space] <-> BILR M7 [periplasm]. BILR M7 diffusion extracellular to periplasm, no gene assigned.
- Bosentan Glucuronide [extracellular space] <-> Bosentan Glucuronide [periplasm]. Bosentan Glucuronide diffusion extracellular to periplasm, no gene assigned.
- Bosentan Glucuronide [periplasm] + H+ [periplasm] -> Bosentan Glucuronide [cytosol] + H+ [cytosol]. Glucuronate transport in via proton symport Bosentan Glucuronide, periplasmatic, no gene assigned.
- Bosentan [cytosol] -> Bosentan [periplasm]. beta-glucuronidase reaction product export Bosentan, periplasmatic, no gene assigned.
- Bosentan [extracellular space] <-> Bosentan [periplasm]. Bosentan diffusion extracellular to periplasm, no gene assigned.
- Butyrate [extracellular space] <-> Butyrate [periplasm]. butyrate diffusion extracellular to periplasm, no gene assigned.
- Butyrate [periplasm] + H+ [periplasm] <-> Butyrate [cytosol] + H+ [cytosol]. Butyrate Transport via Proton Symport, Reversible, periplasmatic, no gene assigned.
- Benzoic Acid Glucuronide [extracellular space] <-> Benzoic Acid Glucuronide [periplasm]. Benzoic Acid Glucuronide diffusion extracellular to periplasm, no gene assigned.
- Benzoic Acid Glucuronide [periplasm] + H+ [periplasm] -> Benzoic Acid Glucuronide [cytosol] + H+ [cytosol]. Glucuronate transport in via proton symport Benzoic Acid Glucuronide, periplasmatic, no gene assigned.
- benzoate [cytosol] -> benzoate [periplasm]. beta-glucuronidase reaction product export Benzoate, periplasmatic, no gene assigned.
- benzoate [extracellular space] <-> benzoate [periplasm]. benzoate diffusion extracellular to periplasm, no gene assigned.
- chenodeoxycholate [extracellular space] <-> chenodeoxycholate [periplasm]. chenodeoxycholate diffusion extracellular to periplasm, no gene assigned.
- calcium(2+) [extracellular space] <-> calcium(2+) [periplasm]. calcium(2+) diffusion extracellular to periplasm (EC 3.6.3.8), no gene assigned.
- calcium(2+) [periplasm] + H+ [cytosol] -> calcium(2+) [cytosol] + H+ [periplasm]. Calcium transport via proton antiport, irreversible, periplasmatic, no gene assigned.
- S-carboxy ibuprofen glucuronide [extracellular space] <-> S-carboxy ibuprofen glucuronide [periplasm]. S-carboxy ibuprofen glucuronide diffusion extracellular to periplasm, no gene assigned.
- S-carboxy ibuprofen glucuronide [periplasm] + H+ [periplasm] -> S-carboxy ibuprofen glucuronide [cytosol] + H+ [cytosol]. Glucuronate transport in via proton symport (in),S-carboxy ibuprofen glucuronide, periplasmatic, no gene assigned.
- S-carboxy ibuprofen [cytosol] -> S-carboxy ibuprofen [periplasm]. beta-glucuronidase reaction product export,S-carboxy ibuprofen, periplasmatic, no gene assigned.
- S-carboxy ibuprofen [extracellular space] <-> S-carboxy ibuprofen [periplasm]. S-carboxy ibuprofen diffusion extracellular to periplasm, no gene assigned.
- Cob(I)alamin [extracellular space] <-> Cob(I)alamin [periplasm]. Cob(I)alamin diffusion extracellular to periplasm, no gene assigned.
- ATP [cytosol] + Cob(I)alamin [periplasm] + H2O [cytosol] -> ADP [cytosol] + Cob(I)alamin [cytosol] + H+ [cytosol] + phosphate [cytosol]. Cob(1)alamin transport via ABC system, periplasmatic (EC 3.6.3.33), no gene assigned.
- Cob(II)alamin [extracellular space] <-> Cob(II)alamin [periplasm]. Cob(II)alamin diffusion extracellular to periplasm, no gene assigned.
- ATP [cytosol] + Cob(II)alamin [periplasm] + H2O [cytosol] -> ADP [cytosol] + Cob(II)alamin [cytosol] + H+ [cytosol] + phosphate [cytosol]. Cob(II)alamin transport via ABC system, periplasmatic, no gene assigned.
- Carbamazepine Glucuronide [extracellular space] <-> Carbamazepine Glucuronide [periplasm]. Carbamazepine Glucuronide diffusion extracellular to periplasm, no gene assigned.
- Carbamazepine Glucuronide [periplasm] + H+ [periplasm] -> Carbamazepine Glucuronide [cytosol] + H+ [cytosol]. Glucuronate transport in via proton symport Carbamazepine Glucuronide, periplasmatic, no gene assigned.
- Carbamazepine [cytosol] -> Carbamazepine [periplasm]. beta-glucuronidase reaction product export Carbamazepine, periplasmatic, no gene assigned.
- Carbamazepine [extracellular space] <-> Carbamazepine [periplasm]. Carbamazepine diffusion extracellular to periplasm, no gene assigned.
- ATP [cytosol] + Cadmium [cytosol] + H2O [cytosol] -> ADP [cytosol] + Cadmium [periplasm] + H+ [cytosol] + phosphate [cytosol]. cadmium transport out via ABC system, periplasmatic, no gene assigned.
- Cadmium [extracellular space] <-> Cadmium [periplasm]. Cadmium diffusion extracellular to periplasm, no gene assigned.
- CD6168 Glucuronide [extracellular space] <-> CD6168 Glucuronide [periplasm]. CD6168 Glucuronide diffusion extracellular to periplasm, no gene assigned.
- CD6168 Glucuronide [periplasm] + H+ [periplasm] -> CD6168 Glucuronide [cytosol] + H+ [cytosol]. Glucuronate transport in via proton symport CD6168 Glucuronide, periplasmatic, no gene assigned.
- CD6168 [cytosol] -> CD6168 [periplasm]. beta-glucuronidase reaction product export CD6168, periplasmatic, no gene assigned.
- CD6168 [extracellular space] <-> CD6168 [periplasm]. CD6168 diffusion extracellular to periplasm, no gene assigned.
- L-cysteinylglycine [extracellular space] <-> L-cysteinylglycine [periplasm]. L-cysteinylglycine diffusion extracellular to periplasm, no gene assigned.
- ATP [cytosol] + L-cysteinylglycine [periplasm] + H2O [cytosol] -> ADP [cytosol] + L-cysteinylglycine [cytosol] + H+ [cytosol] + phosphate [cytosol]. L-cysteinylglycine transport via ABC system, periplasmatic, no gene assigned.
- Chloramphenicol 3-Glucuronide [extracellular space] <-> Chloramphenicol 3-Glucuronide [periplasm]. Chloramphenicol 3-Glucuronide diffusion extracellular to periplasm, no gene assigned.
- Chloramphenicol 3-Glucuronide [periplasm] + H+ [periplasm] -> Chloramphenicol 3-Glucuronide [cytosol] + H+ [cytosol]. Glucuronate transport in via proton symport Chloramphenicol 3-Glucuronide, periplasmatic, no gene assigned.
- Chloramphenicol [cytosol] -> Chloramphenicol [periplasm]. beta-glucuronidase reaction product export Chloramphenicol, periplasmatic, no gene assigned.
- Chloramphenicol [extracellular space] <-> Chloramphenicol [periplasm]. Chloramphenicol diffusion extracellular to periplasm, no gene assigned.
- Cholate [extracellular space] <-> Cholate [periplasm]. Cholate diffusion extracellular to periplasm, no gene assigned.
- Choline [extracellular space] <-> Choline [periplasm]. Choline diffusion extracellular to periplasm, no gene assigned.
- Choline [periplasm] + H+ [periplasm] <-> Choline [cytosol] + H+ [cytosol]. choline transport via proton symport, reversible, periplasmatic, no gene assigned.
- Citrate [extracellular space] <-> Citrate [periplasm]. Citrate diffusion extracellular to periplasm, no gene assigned.
- Citrate [periplasm] + H+ [periplasm] -> Citrate [cytosol] + H+ [cytosol]. citrate transport in via proton symport, periplasmatic, no gene assigned.
- Citrate [periplasm] + Succinate [cytosol] <-> Citrate [cytosol] + Succinate [periplasm]. Citrate transport via succinate antiport, periplasmatic, no gene assigned.
- 2 H+ [periplasm] + Succinate [periplasm] -> 2 H+ [cytosol] + Succinate [cytosol]. succinate transport via proton symport (2 H), periplasmatic, no gene assigned.
- H+ [periplasm] + Succinate [periplasm] <-> H+ [cytosol] + Succinate [cytosol]. succinate transport via proton symport, periplasmatic, no gene assigned.
- 3 H+ [periplasm] + Succinate [periplasm] -> 3 H+ [cytosol] + Succinate [cytosol]. Succintate transport via proton symport (3 H), periplasmatic, no gene assigned.
- Succinate [extracellular space] <-> Succinate [periplasm]. Succinate diffusion extracellular to periplasm, no gene assigned.
- ATP [cytosol] + 2 Citrate [periplasm] + Fe3+ [periplasm] + H2O [cytosol] -> ADP [cytosol] + 2 Citrate [cytosol] + Fe3+ [cytosol] + H+ [cytosol] + phosphate [cytosol]. iron (III) dicitrate transport via ABC system, periplasmatic, no gene assigned.
- Carboxycelecoxib Glucuronide [extracellular space] <-> Carboxycelecoxib Glucuronide [periplasm]. Carboxycelecoxib Glucuronide diffusion extracellular to periplasm, no gene assigned.
- Carboxycelecoxib Glucuronide [periplasm] + H+ [periplasm] -> Carboxycelecoxib Glucuronide [cytosol] + H+ [cytosol]. Glucuronate transport in via proton symport Carboxycelecoxib Glucuronide, periplasmatic, no gene assigned.
- Carboxycelecoxib [cytosol] -> Carboxycelecoxib [periplasm]. beta-glucuronidase reaction product export Carboxycelecoxib, periplasmatic, no gene assigned.
- Carboxycelecoxib [extracellular space] <-> Carboxycelecoxib [periplasm]. Carboxycelecoxib diffusion extracellular to periplasm, no gene assigned.
- Celecoxib Glucuronide [extracellular space] <-> Celecoxib Glucuronide [periplasm]. Celecoxib Glucuronide diffusion extracellular to periplasm, no gene assigned.
- Celecoxib Glucuronide [periplasm] + H+ [periplasm] -> Celecoxib Glucuronide [cytosol] + H+ [cytosol]. Glucuronate transport in via proton symport Celecoxib Glucuronide, periplasmatic, no gene assigned.
- Celecoxib [cytosol] -> Celecoxib [periplasm]. beta-glucuronidase reaction product export Celecoxib, periplasmatic, no gene assigned.
- Celecoxib [extracellular space] <-> Celecoxib [periplasm]. Celecoxib diffusion extracellular to periplasm, no gene assigned.
- Clopidogrel Carboxylic Acid [cytosol] -> Clopidogrel Carboxylic Acid [periplasm]. beta-glucuronidase reaction product export Clopidogrel Carboxylic Acid, periplasmatic, no gene assigned.
- Clopidogrel Carboxylic Acid [extracellular space] <-> Clopidogrel Carboxylic Acid [periplasm]. Clopidogrel Carboxylic Acid diffusion extracellular to periplasm, no gene assigned.
- Clopidogrel Acyl-Beta-D-Glucuronide [extracellular space] <-> Clopidogrel Acyl-Beta-D-Glucuronide [periplasm]. Clopidogrel Acyl-Beta-D-Glucuronide diffusion extracellular to periplasm, no gene assigned.
- Clopidogrel Acyl-Beta-D-Glucuronide [periplasm] + H+ [periplasm] -> Clopidogrel Acyl-Beta-D-Glucuronide [cytosol] + H+ [cytosol]. Glucuronate transport in via proton symport Clopidogrel Acyl-Beta-D-Glucuronide, periplasmatic, no gene assigned.
- Chloride [extracellular space] <-> Chloride [periplasm]. Chloride diffusion extracellular to periplasm, no gene assigned.
- Chloride [periplasm] <-> Chloride [cytosol]. Major Facilitator(MFS) TCDB:2.A.1.14.6, periplasmatic, no gene assigned.
- CO2 [extracellular space] <-> CO2 [periplasm]. carbon dioxide diffusion extracellular to periplasm, no gene assigned.
- CO2 [periplasm] <-> CO2 [cytosol]. CO2 Transporter via Diffusion, periplasmatic, no gene assigned.
- Co2+ [extracellular space] <-> Co2+ [periplasm]. Co2+ diffusion extracellular to periplasm, no gene assigned.
- Co2+ [cytosol] <-> Co2+ [periplasm]. cobalt transport in/out via permease (no H+), periplasmatic, no gene assigned.
- L-Carnitine [extracellular space] <-> L-Carnitine [periplasm]. L-Carnitine diffusion extracellular to periplasm, no gene assigned.
- L-Carnitine [periplasm] + gamma-butyrobetaine [cytosol] <-> L-Carnitine [cytosol] + gamma-butyrobetaine [periplasm]. Carnitine/butyrobetaine antiporter, periplasmatic, no gene assigned.
- gamma-butyrobetaine [extracellular space] <-> gamma-butyrobetaine [periplasm]. gamma-butyrobetaine diffusion extracellular to periplasm, no gene assigned.
- cerivastatin-M1 [cytosol] -> cerivastatin-M1 [periplasm]. beta-glucuronidase reaction product export cerivastatin-M1, periplasmatic, no gene assigned.
- cerivastatin-M1 [extracellular space] <-> cerivastatin-M1 [periplasm]. cerivastatin-M1 diffusion extracellular to periplasm, no gene assigned.
- cerivastatin-M23 [cytosol] -> cerivastatin-M23 [periplasm]. beta-glucuronidase reaction product export cerivastatin-M23, periplasmatic, no gene assigned.
- cerivastatin-M23 [extracellular space] <-> cerivastatin-M23 [periplasm]. cerivastatin-M23 diffusion extracellular to periplasm, no gene assigned.
- cytosine [extracellular space] <-> cytosine [periplasm]. cytosine diffusion extracellular to periplasm, no gene assigned.
- cytosine [periplasm] + H+ [periplasm] -> cytosine [cytosol] + H+ [cytosol]. cytosine transport in via proton symport, periplasmatic, no gene assigned.
- crotonobetaine [extracellular space] <-> crotonobetaine [periplasm]. crotonobetaine diffusion extracellular to periplasm, no gene assigned.
- crotonobetaine [cytosol] -> crotonobetaine [periplasm]. Crotonobetaine transport, periplasmatic, no gene assigned.
- Cu2+ [extracellular space] <-> Cu2+ [periplasm]. Cu2+ diffusion extracellular to periplasm, no gene assigned.
- ATP [cytosol] + Cu2+ [periplasm] + H2O [cytosol] -> ADP [cytosol] + Cu2+ [cytosol] + H+ [cytosol] + phosphate [cytosol]. Copper transport via ABC system, periplasmatic, no gene assigned.
- ATP [cytosol] + Cu2+ [cytosol] + H2O [cytosol] -> ADP [cytosol] + Cu2+ [periplasm] + H+ [cytosol] + phosphate [cytosol]. Copper export via ATPase, periplasmatic, no gene assigned.
- cerivastatin-M1-glucuronide [extracellular space] <-> cerivastatin-M1-glucuronide [periplasm]. cerivastatin-M1-glucuronide diffusion extracellular to periplasm, no gene assigned.
- cerivastatin-M1-glucuronide [periplasm] + H+ [periplasm] -> cerivastatin-M1-glucuronide [cytosol] + H+ [cytosol]. Glucuronate transport in via proton symport cerivastatin-M1-glucuronide, periplasmatic, no gene assigned.
- cerivastatin-M23-glucuronide [extracellular space] <-> cerivastatin-M23-glucuronide [periplasm]. cerivastatin-M23-glucuronide diffusion extracellular to periplasm, no gene assigned.
- cerivastatin-M23-glucuronide [periplasm] + H+ [periplasm] -> cerivastatin-M23-glucuronide [cytosol] + H+ [cytosol]. Glucuronate transport in via proton symport cerivastatin-M23-glucuronide, periplasmatic, no gene assigned.
- L-cysteine [extracellular space] <-> L-cysteine [periplasm]. L-cysteine diffusion extracellular to periplasm, no gene assigned.
- L-cysteine [periplasm] + H+ [periplasm] <-> L-cysteine [cytosol] + H+ [cytosol]. L-cysteine reversible transport via proton symport, periplasmatic, no gene assigned.
- Cytidine [extracellular space] <-> Cytidine [periplasm]. Cytidine diffusion extracellular to periplasm, no gene assigned.
- Cytidine [periplasm] + H+ [periplasm] <-> Cytidine [cytosol] + H+ [cytosol]. Cytidine Transport in via Proton Symport, Reversible, periplasmatic, no gene assigned.
- Deaminated Amiodarone Glucuronide (M14) [extracellular space] <-> Deaminated Amiodarone Glucuronide (M14) [periplasm]. Deaminated Amiodarone Glucuronide (M14) diffusion extracellular to periplasm, no gene assigned.
- Deaminated Amiodarone Glucuronide (M14) [periplasm] + H+ [periplasm] -> Deaminated Amiodarone Glucuronide (M14) [cytosol] + H+ [cytosol]. Glucuronate transport in via proton symport Deaminated Amiodarone Glucuronide (M14), periplasmatic, no gene assigned.
- Deaminated Amiodarone (M5) [cytosol] -> Deaminated Amiodarone (M5) [periplasm]. beta-glucuronidase reaction product export Deaminated Amiodarone (M5), periplasmatic, no gene assigned.
- Deaminated Amiodarone (M5) [extracellular space] <-> Deaminated Amiodarone (M5) [periplasm]. Deaminated Amiodarone (M5) diffusion extracellular to periplasm, no gene assigned.
- 2-deoxyadenosine [extracellular space] <-> 2-deoxyadenosine [periplasm]. 2-deoxyadenosine diffusion extracellular to periplasm, no gene assigned.
- 2-deoxyadenosine [periplasm] + H+ [periplasm] <-> 2-deoxyadenosine [cytosol] + H+ [cytosol]. deoxyadenosine transport in via proton symport reversible, periplasmatic, no gene assigned.
- Diclofenac Acyl Glucuronide [extracellular space] <-> Diclofenac Acyl Glucuronide [periplasm]. Diclofenac Acyl Glucuronide diffusion extracellular to periplasm, no gene assigned.
- Diclofenac Acyl Glucuronide [periplasm] + H+ [periplasm] -> Diclofenac Acyl Glucuronide [cytosol] + H+ [cytosol]. Glucuronate transport in via proton symport Diclofenac Acyl Glucuronide, periplasmatic, no gene assigned.
- Diclofenac [cytosol] -> Diclofenac [periplasm]. beta-glucuronidase reaction product export Diclofenac, periplasmatic, no gene assigned.
- Diclofenac [extracellular space] <-> Diclofenac [periplasm]. Diclofenac diffusion extracellular to periplasm, no gene assigned.
- deoxycholic acid [extracellular space] <-> deoxycholic acid [periplasm]. deoxycholic acid diffusion extracellular to periplasm, no gene assigned.
- Deoxycytidine [extracellular space] <-> Deoxycytidine [periplasm]. Deoxycytidine diffusion extracellular to periplasm, no gene assigned.
- Deoxycytidine [periplasm] + H+ [periplasm] <-> Deoxycytidine [cytosol] + H+ [cytosol]. deoxycytidine transport in via proton symport reversible, periplasmatic, no gene assigned.
- Di-N-Desethylamiodarone Glucuronide Conjugate (DDEA_Glc) [extracellular space] <-> Di-N-Desethylamiodarone Glucuronide Conjugate (DDEA_Glc) [periplasm]. Di-N-Desethylamiodarone Glucuronide Conjugate (DDEA_Glc)  diffusion extracellular to periplasm, no gene assigned.
- Di-N-Desethylamiodarone Glucuronide Conjugate (DDEA_Glc) [periplasm] + H+ [periplasm] -> Di-N-Desethylamiodarone Glucuronide Conjugate (DDEA_Glc) [cytosol] + H+ [cytosol]. Glucuronate transport in via proton symport Di-N-Desethylamiodarone Glucuronide Conjugate (DDEA_Glc), periplasmatic, no gene assigned.
- Di-N-Desethylamiodarone (DDEA) [cytosol] -> Di-N-Desethylamiodarone (DDEA) [periplasm]. beta-glucuronidase reaction product export Di-N-Desethylamiodarone (DDEA), periplasmatic, no gene assigned.
- Di-N-Desethylamiodarone (DDEA) [extracellular space] <-> Di-N-Desethylamiodarone (DDEA) [periplasm]. Di-N-Desethylamiodarone (DDEA)  diffusion extracellular to periplasm, no gene assigned.
- Desmethylastemozole Glucuronide [extracellular space] <-> Desmethylastemozole Glucuronide [periplasm]. Desmethylastemozole Glucuronide diffusion extracellular to periplasm, no gene assigned.
- Desmethylastemozole Glucuronide [periplasm] + H+ [periplasm] -> Desmethylastemozole Glucuronide [cytosol] + H+ [cytosol]. Glucuronate transport in via proton symport Desmethylastemozole Glucuronide, periplasmatic, no gene assigned.
- Desmethylastemizole [cytosol] -> Desmethylastemizole [periplasm]. beta-glucuronidase reaction product export Desmethylastemizole, periplasmatic, no gene assigned.
- Desmethylastemizole [extracellular space] <-> Desmethylastemizole [periplasm]. Desmethylastemizole diffusion extracellular to periplasm, no gene assigned.
- Gemcitabine [extracellular space] <-> Gemcitabine [periplasm]. Gemcitabine diffusion extracellular to periplasm, no gene assigned.
- Gemcitabine + H2O + H+ -> 2,2-Difluorodeoxyuridine + Ammonium in the periplasm. Cytidine Deaminase (Gemcitabine), periplasmatic, no gene assigned.
- 2,2-Difluorodeoxyuridine [extracellular space] <-> 2,2-Difluorodeoxyuridine [periplasm]. 2,2-Difluorodeoxyuridine diffusion extracellular to periplasm, no gene assigned.
- glycochenodeoxycholate [extracellular space] <-> glycochenodeoxycholate [periplasm]. glycochenodeoxycholate diffusion extracellular to periplasm, no gene assigned.
- Deoxyguanosine [extracellular space] <-> Deoxyguanosine [periplasm]. Deoxyguanosine diffusion extracellular to periplasm, no gene assigned.
- Deoxyguanosine [periplasm] + H+ [periplasm] -> Deoxyguanosine [cytosol] + H+ [cytosol]. deoxyguanosine transport in via proton symport, periplasmatic, no gene assigned.
- Digoxin 16-Glucuronide [extracellular space] <-> Digoxin 16-Glucuronide [periplasm]. Digoxin 16-Glucuronide diffusion extracellular to periplasm, no gene assigned.
- Digoxin 16-Glucuronide [periplasm] + H+ [periplasm] -> Digoxin 16-Glucuronide [cytosol] + H+ [cytosol]. Glucuronate transport in via proton symport Digoxin 16-Glucuronide, periplasmatic, no gene assigned.
- Digoxin [cytosol] -> Digoxin [periplasm]. beta-glucuronidase reaction product export Digoxin, periplasmatic, no gene assigned.
- Digoxin [extracellular space] <-> Digoxin [periplasm]. Digoxin diffusion extracellular to periplasm, no gene assigned.
- Deoxyinosine [extracellular space] <-> Deoxyinosine [periplasm]. Deoxyinosine diffusion extracellular to periplasm, no gene assigned.
- Deoxyinosine [periplasm] + H+ [periplasm] -> Deoxyinosine [cytosol] + H+ [cytosol]. deoxyinosine transport in via proton symport, periplasmatic, no gene assigned.
- Deleobuvir Glucuronide [extracellular space] <-> Deleobuvir Glucuronide [periplasm]. Deleobuvir Glucuronide diffusion extracellular to periplasm, no gene assigned.
- Deleobuvir Glucuronide [periplasm] + H+ [periplasm] -> Deleobuvir Glucuronide [cytosol] + H+ [cytosol]. Glucuronate transport in via proton symport Deleobuvir Glucuronide, periplasmatic, no gene assigned.
- Deleobuvir [cytosol] -> Deleobuvir [periplasm]. beta-glucuronidase reaction product export Deleobuvir, periplasmatic, no gene assigned.
- Deleobuvir [extracellular space] <-> Deleobuvir [periplasm]. Deleobuvir diffusion extracellular to periplasm, no gene assigned.
- Dimethyl sulfoxide [extracellular space] <-> Dimethyl sulfoxide [periplasm]. Dimethyl sulfoxide diffusion extracellular to periplasm, no gene assigned.
- Dimethyl sulfide [extracellular space] <-> Dimethyl sulfide [periplasm]. Dimethyl sulfide diffusion extracellular to periplasm, no gene assigned.
- 5-O-Desmethyl Donepezil [cytosol] -> 5-O-Desmethyl Donepezil [periplasm]. beta-glucuronidase reaction product export 5-O-Desmethyl Donepezil, periplasmatic, no gene assigned.
- 5-O-Desmethyl Donepezil [extracellular space] <-> 5-O-Desmethyl Donepezil [periplasm]. 5-O-Desmethyl Donepezil diffusion extracellular to periplasm, no gene assigned.
- 6-O-Desmethyldonepezil [cytosol] -> 6-O-Desmethyldonepezil [periplasm]. beta-glucuronidase reaction product export 6-O-Desmethyldonepezil, periplasmatic, no gene assigned.
- 6-O-Desmethyldonepezil [extracellular space] <-> 6-O-Desmethyldonepezil [periplasm]. 6-O-Desmethyldonepezil diffusion extracellular to periplasm, no gene assigned.
- Donepezil Metabolite M11 [extracellular space] <-> Donepezil Metabolite M11 [periplasm]. Donepezil Metabolite M11 diffusion extracellular to periplasm, no gene assigned.
- Donepezil Metabolite M11 [periplasm] + H+ [periplasm] -> Donepezil Metabolite M11 [cytosol] + H+ [cytosol]. Glucuronate transport in via proton symport Donepezil Metabolite M11, periplasmatic, no gene assigned.
- Donepezil Metabolite M12 [extracellular space] <-> Donepezil Metabolite M12 [periplasm]. Donepezil Metabolite M12 diffusion extracellular to periplasm, no gene assigned.
- Donepezil Metabolite M12 [periplasm] + H+ [periplasm] -> Donepezil Metabolite M12 [cytosol] + H+ [cytosol]. Glucuronate transport in via proton symport Donepezil Metabolite M12, periplasmatic, no gene assigned.
- Donepezil Metabolite M13 [extracellular space] <-> Donepezil Metabolite M13 [periplasm]. Donepezil Metabolite M13 diffusion extracellular to periplasm, no gene assigned.